1-deoxy-D-xylulose 5-phosphate biosynthesis in Coriobacterium glomerans PW2

Class: Metabolic intermediate biosynthesis. Proteins placed by automatic annotation (unreviewed entries).

Other members. Genes: Corgl_0248 (F2N735)
